# Vesicle trafficking > post-Golgi trafficking > vesicle tethering > TRAPP-II complex-specific components > component TRS120/VAN4

Organism: Panicum hallii
Source: MapMan bin assignment (PLAZA 5.0)

Genes assigned to this bin (1):
- Pahal.7G209400

Identifier: 22.3.4.6.1
Parent bin: Vesicle trafficking > post-Golgi trafficking > vesicle tethering > TRAPP-II complex-specific components
